Glycolysis / Gluconeogenesis - Jonesia denitrificans
KEGG pathway jde00010
Organism: Jonesia denitrificans (Prokaryotes > Bacteria > Actinomycetota > Jonesia)
The steps and any description are KEGG's general ones. This genome's genes are matched to them by orthology.
Class: Metabolism > Carbohydrate metabolism

Glycolysis is the process of converting glucose into pyruvate and generating small amounts of ATP (energy) and NADH (reducing power). It is a central pathway that produces important precursor metabolites: six-carbon compounds of glucose-6P and fructose-6P and three-carbon compounds of glycerone-P, glyceraldehyde-3P, glycerate-3P, phosphoenolpyruvate, and pyruvate. Acetyl-CoA, another important precursor metabolite, is produced by oxidative decarboxylation of pyruvate. When the enzyme genes of this pathway are examined in completely sequenced genomes, the reaction steps of three-carbon compounds from glycerone-P to pyruvate form a conserved core module, which is found in almost all organisms and which sometimes contains operon structures in bacterial genomes. Gluconeogenesis is a synthesis pathway of glucose from noncarbohydrate precursors. It is essentially a reversal of glycolysis with minor variations of alternative paths.

Glycolysis (Embden-Meyerhof pathway), glucose => pyruvate (module M00001, complete in this genome)
(1) alpha-D-Glucose => alpha-D-Glucose 6-phosphate. ATP + alpha-D-Glucose <=> ADP + alpha-D-Glucose 6-phosphate (R01786, EC 2.7.1.2). Catalysed by glucokinase: Jden_0238, Jden_1441. Alternatively: Polyphosphate + alpha-D-Glucose <=> Polyphosphate + alpha-D-Glucose 6-phosphate (R02189, EC 2.7.1.63). Catalysed by polyphosphate glucokinase: Jden_1492.
(2) alpha-D-Glucose 6-phosphate <=> D-Fructose 6-phosphate (R13199, EC 5.3.1.9). Catalysed by glucose-6-phosphate isomerase: Jden_0370.
(3) D-Fructose 6-phosphate => D-Fructose 1,6-bisphosphate. ATP + D-Fructose 6-phosphate <=> ADP + D-Fructose 1,6-bisphosphate (R00756, EC 2.7.1.11). Catalysed by ATP-dependent phosphofructokinase / diphosphate-dependent phosphofructokinase: Jden_1228.
(4) D-Fructose 1,6-bisphosphate <=> Glycerone phosphate + D-Glyceraldehyde 3-phosphate (R01068, EC 4.1.2.13). Catalysed by fructose-bisphosphate aldolase, class II: Jden_2420.
(5) Glycerone phosphate <=> D-Glyceraldehyde 3-phosphate. D-Glyceraldehyde 3-phosphate <=> Glycerone phosphate (R01015, EC 5.3.1.1). Catalysed by triosephosphate isomerase (TIM): Jden_1258.
(6) D-Glyceraldehyde 3-phosphate <=> 3-Phospho-D-glyceroyl phosphate. D-Glyceraldehyde 3-phosphate + Orthophosphate + NAD+ <=> 3-Phospho-D-glyceroyl phosphate + NADH + H+ (R01061, EC 1.2.1.12). Catalysed by glyceraldehyde 3-phosphate dehydrogenase (phosphorylating): Jden_1256.
(7) 3-Phospho-D-glyceroyl phosphate <=> 3-Phospho-D-glycerate. ATP + 3-Phospho-D-glycerate <=> ADP + 3-Phospho-D-glyceroyl phosphate (R01512, EC 2.7.2.3). Catalysed by phosphoglycerate kinase: Jden_1257.
(8) 3-Phospho-D-glycerate <=> 2-Phospho-D-glycerate. 2-Phospho-D-glycerate <=> 3-Phospho-D-glycerate (R01518, EC 5.4.2.11). Catalysed by 2,3-bisphosphoglycerate-dependent phosphoglycerate mutase: Jden_2086.
(9) 2-Phospho-D-glycerate <=> Phosphoenolpyruvate. 2-Phospho-D-glycerate <=> Phosphoenolpyruvate + H2O (R00658, EC 4.2.1.11). Catalysed by enolase 1/2/3: Jden_1924.
(10) Phosphoenolpyruvate => Pyruvate. ATP + Pyruvate <=> ADP + Phosphoenolpyruvate (R00200, EC 2.7.1.40). Catalysed by pyruvate kinase: Jden_1221.

Pyruvate oxidation, pyruvate => acetyl-CoA (module M00307, complete in this genome)
(1) Pyruvate + Thiamin diphosphate => 2-(alpha-Hydroxyethyl)thiamine diphosphate. Pyruvate + Thiamin diphosphate <=> 2-(alpha-Hydroxyethyl)thiamine diphosphate + CO2 (R00014, EC 1.2.4.1). Catalysed by pyruvate dehydrogenase E1 component: Jden_1512.
(2) 2-(alpha-Hydroxyethyl)thiamine diphosphate + Enzyme N6-(lipoyl)lysine <=> [Dihydrolipoyllysine-residue acetyltransferase] S-acetyldihydrolipoyllysine + Thiamin diphosphate (R03270, EC 1.2.4.1). Catalysed by pyruvate dehydrogenase E1 component: Jden_1512.
(3) [Dihydrolipoyllysine-residue acetyltransferase] S-acetyldihydrolipoyllysine <=> Acetyl-CoA + Enzyme N6-(dihydrolipoyl)lysine. Acetyl-CoA + Enzyme N6-(dihydrolipoyl)lysine <=> CoA + [Dihydrolipoyllysine-residue acetyltransferase] S-acetyldihydrolipoyllysine (R02569, EC 2.3.1.12). Catalysed by pyruvate dehydrogenase E2 component (dihydrolipoyllysine-residue acetyltransferase): Jden_1476.
  Alternative to steps 1-3: Pyruvate => Acetyl-CoA. Pyruvate + CoA + NAD+ <=> Acetyl-CoA + CO2 + NADH + H+ (R00209, EC 1.2.1.104). Catalysed by pyruvate dehydrogenase E1 component: Jden_1512; dihydrolipoyl dehydrogenase: Jden_1475; pyruvate dehydrogenase E2 component (dihydrolipoyllysine-residue acetyltransferase): Jden_1476.
(4) Enzyme N6-(dihydrolipoyl)lysine <=> Enzyme N6-(lipoyl)lysine. Enzyme N6-(dihydrolipoyl)lysine + NAD+ <=> Enzyme N6-(lipoyl)lysine + NADH + H+ (R07618, EC 1.8.1.4). Catalysed by dihydrolipoyl dehydrogenase: Jden_1475.

Further reactions
  alpha-D-Glucose <=> beta-D-Glucose (R01602, EC 5.1.3.3). Catalysed by aldose 1-epimerase: Jden_0726.
  beta-D-Glucose => beta-D-Glucose 6-phosphate. ATP + beta-D-Glucose <=> ADP + beta-D-Glucose 6-phosphate (R01600, EC 2.7.1.2). Catalysed by glucokinase: Jden_0238, Jden_1441.
  beta-D-Glucose => beta-D-Glucose 6-phosphate. Polyphosphate + beta-D-Glucose <=> Polyphosphate + beta-D-Glucose 6-phosphate (R02187, EC 2.7.1.63). Catalysed by polyphosphate glucokinase: Jden_1492.
  alpha-D-Glucose 6-phosphate <=> beta-D-Glucose 6-phosphate (R02739, EC 5.1.3.15, 5.3.1.9). Catalysed by glucose-6-phosphate 1-epimerase: Jden_0126; glucose-6-phosphate isomerase: Jden_0370.
  alpha-D-Glucose 6-phosphate <=> beta-D-Fructose 6-phosphate (R02740, EC 5.3.1.9). Catalysed by glucose-6-phosphate isomerase: Jden_0370.
  D-Fructose 6-phosphate <=> D-Fructose 1,6-bisphosphate. Diphosphate + D-Fructose 6-phosphate <=> Orthophosphate + D-Fructose 1,6-bisphosphate (R00764, EC 2.7.1.90). Catalysed by diphosphate-dependent phosphofructokinase: Jden_1438; ATP-dependent phosphofructokinase / diphosphate-dependent phosphofructokinase: Jden_1228.
  Acetate => Acetyl-CoA. ATP + Acetate + CoA <=> AMP + Diphosphate + Acetyl-CoA (R00235, EC 6.2.1.1). Catalysed by acetyl-CoA synthetase: Jden_2230.
  Acetaldehyde <=> Acetate. Acetaldehyde + NAD+ + H2O <=> Acetate + NADH + H+ (R00710, EC 1.2.1.3). Catalysed by aldehyde dehydrogenase (NAD+): Jden_1965.
  (S)-Lactate <=> Pyruvate. (S)-Lactate + NAD+ <=> Pyruvate + NADH + H+ (R00703, EC 1.1.1.27). Catalysed by L-lactate dehydrogenase: Jden_1053.
  Ethanol <=> Acetaldehyde. Ethanol + NADP+ <=> Acetaldehyde + NADPH + H+ (R00746, EC 1.1.1.2). Catalysed by alcohol dehydrogenase (NADP+): Jden_0114.
  Ethanol <=> Acetaldehyde. Ethanol + NAD+ <=> Acetaldehyde + NADH + H+ (R00754, EC 1.1.1.1). Catalysed by acetaldehyde dehydrogenase / alcohol dehydrogenase: Jden_1798.
  D-Glucose 1-phosphate <=> alpha-D-Glucose 6-phosphate (R00959, EC 5.4.2.2). Catalysed by phosphoglucomutase: Jden_0258.
  D-Glucose => alpha-D-Glucose 6-phosphate. Protein N(pi)-phospho-L-histidine + D-Glucose <=> Protein histidine + alpha-D-Glucose 6-phosphate (R02738, EC 2.7.1.199). Catalysed by sugar PTS system EIIA component: Jden_0939.
  Salicin => Salicin 6-phosphate. Protein N(pi)-phospho-L-histidine + Salicin <=> Protein histidine + Salicin 6-phosphate (R04394, EC 2.7.1.-). Catalysed by sugar PTS system EIIA component: Jden_0939.
  Arbutin => Arbutin 6-phosphate. Protein N(pi)-phospho-L-histidine + Arbutin <=> Protein histidine + Arbutin 6-phosphate (R05132, EC 2.7.1.-). Catalysed by sugar PTS system EIIA component: Jden_0939.

Compounds on the reference map, across all species
Pyruvate; Acetyl-CoA; D-Glucose; Acetate; Oxaloacetate; Thiamin diphosphate; Phosphoenolpyruvate; Acetaldehyde; D-Fructose 6-phosphate; D-Glucose 1-phosphate; Glycerone phosphate; D-Glyceraldehyde 3-phosphate; (S)-Lactate; 3-Phospho-D-glycerate; beta-D-Glucose; 3-Phospho-D-glyceroyl phosphate; alpha-D-Glucose; D-Fructose 1,6-bisphosphate; Ethanol; 2-Phospho-D-glycerate; alpha-D-Glucose 6-phosphate; 2,3-Bisphospho-D-glycerate; beta-D-Glucose 6-phosphate; Salicin; 2-(alpha-Hydroxyethyl)thiamine diphosphate; Arbutin; Arbutin 6-phosphate; Salicin 6-phosphate; Enzyme N6-(lipoyl)lysine; Enzyme N6-(dihydrolipoyl)lysine; [Dihydrolipoyllysine-residue acetyltransferase] S-acetyldihydrolipoyllysine

Modules complete in this genome
  Glycolysis, core module involving three-carbon compounds (M00002)
  Glycolysis (Embden-Meyerhof pathway), glucose => pyruvate (M00001)
  Pyruvate oxidation, pyruvate => acetyl-CoA (M00307)

Related pathways
  Citrate cycle (TCA cycle); Pentose phosphate pathway; Starch and sucrose metabolism; Pyruvate metabolism; Propanoate metabolism; Carbon fixation by Calvin cycle
